A KEGG organism pathway
Organism: Psychrobacter urativorans (Prokaryotes > Bacteria > other Gammaproteobacteria > Psychrobacter)
Genes are placed on KEGG's reference pathway by orthology. The organism may not use every step.

Reaction sequence 1:
Step 1: Acetyl-CoA + Oxaloacetate <=> Citrate. Citrate + CoA <=> Acetyl-CoA + H2O + Oxaloacetate (R00351, EC 2.3.3.1, 2.3.3.5). Catalysed by citrate synthase: gltA (AOC03_06940); 2-methylcitrate synthase: AOC03_01155.
Step 2: Citrate <=> cis-Aconitate. Citrate <=> cis-Aconitate + H2O (R01325, EC 4.2.1.3). Catalysed by aconitate hydratase 2 / 2-methylisocitrate dehydratase: AOC03_10215; aconitate hydratase A / 2-methylisocitrate dehydratase: acnA (AOC03_05895).
Step 3: cis-Aconitate <=> Isocitrate. Isocitrate <=> cis-Aconitate + H2O (R01900, EC 4.2.1.3). Catalysed by aconitate hydratase 2 / 2-methylisocitrate dehydratase: AOC03_10215; aconitate hydratase A / 2-methylisocitrate dehydratase: acnA.
Step 4: Isocitrate => Glyoxylate. Isocitrate <=> Succinate + Glyoxylate (R00479, EC 4.1.3.1). Catalysed by isocitrate/methylisocitrate lyase: AOC03_09715.
Step 5: Acetyl-CoA + Glyoxylate <=> (S)-Malate. (S)-Malate + CoA <=> Acetyl-CoA + H2O + Glyoxylate (R00472, EC 2.3.3.9). Catalysed by malate synthase: AOC03_09615.
Step 6: (S)-Malate <=> Oxaloacetate. (S)-Malate + NAD+ <=> Oxaloacetate + NADH + H+ (R00342, EC 1.1.1.37). Catalysed by malate dehydrogenase: AOC03_04310.

Reaction sequence 2 (genes listed for only part of it):
Step 1: D-Ribulose 1,5-bisphosphate => 2-Phosphoglycolate + 3-Phospho-D-glycerate. Reaction R03140. No gene is listed for this step.
Step 2: 2-Phosphoglycolate => Glycolate. 2-Phosphoglycolate + H2O <=> Glycolate + Orthophosphate (R01334, EC 3.1.3.18). Catalysed by phosphoglycolate phosphatase: AOC03_06305.
Step 3: Glycolate + Oxygen <=> Glyoxylate + Hydrogen peroxide. Reaction R00475. No gene is listed for this step.
Step 4: Hydrogen peroxide => Oxygen. 2 Hydrogen peroxide <=> Oxygen + 2 H2O (R00009, EC 1.11.1.6). Catalysed by catalase: AOC03_03425, AOC03_09200.
Step 5: From the product of step 3: Glyoxylate + L-Glutamate => 2-Oxoglutarate + Glycine. Glycine + 2-Oxoglutarate <=> Glyoxylate + L-Glutamate (R00372, EC 2.6.1.44). Catalysed by alanine-glyoxylate transaminase / serine-glyoxylate transaminase / serine-pyruvate transaminase: AOC03_11545.
Alternative to step 5: Glyoxylate => Glycine. L-Alanine + Glyoxylate <=> Pyruvate + Glycine (R00369, EC 2.6.1.44). Catalysed by alanine-glyoxylate transaminase / serine-glyoxylate transaminase / serine-pyruvate transaminase: AOC03_11545.
Step 6: Glycine => L-Serine. 5,10-Methylenetetrahydrofolate + Glycine + H2O <=> Tetrahydrofolate + L-Serine (R00945, EC 2.1.2.1). Catalysed by glycine hydroxymethyltransferase: glyA (AOC03_08065).
Step 7: L-Serine + Glyoxylate <=> Hydroxypyruvate + Glycine (R00588, EC 2.6.1.45). Catalysed by alanine-glyoxylate transaminase / serine-glyoxylate transaminase / serine-pyruvate transaminase: AOC03_11545.
Step 8: Hydroxypyruvate => D-Glycerate. D-Glycerate + NAD+ <=> Hydroxypyruvate + NADH + H+ (R01388, EC 1.1.1.29). Catalysed by glycerate dehydrogenase: AOC03_05480.
Step 9: D-Glycerate => 3-Phospho-D-glycerate. Reaction R01514. No gene is listed for this step.
Step 10: From the product of step 7: Glycine => Ammonia. Glycine + Tetrahydrofolate + NAD+ <=> 5,10-Methylenetetrahydrofolate + Ammonia + CO2 + NADH + H+ (R01221, EC 1.4.1.27). Catalysed by glycine cleavage system P protein (glycine dehydrogenase): AOC03_10470; dihydrolipoyl dehydrogenase: AOC03_06975, AOC03_10330; glycine cleavage system T protein (aminomethyltransferase): gcvT (AOC03_10485); glycine cleavage system H protein: AOC03_10480.

Further reactions:
Acetyl-CoA => Acetoacetyl-CoA. 2 Acetyl-CoA <=> CoA + Acetoacetyl-CoA (R00238, EC 2.3.1.9). Catalysed by acetyl-CoA C-acetyltransferase: AOC03_07860, AOC03_11265.
L-Aspartate + Glyoxylate => Glycine + Oxaloacetate. Glycine + Oxaloacetate <=> Glyoxylate + L-Aspartate (R00373, EC 2.6.1.35). Catalysed by glycine---oxaloacetate transaminase: AOC03_11545.
Glycine + Glyoxylate => D-erythro-3-Hydroxyaspartate. D-erythro-3-Hydroxyaspartate <=> Glycine + Glyoxylate (R09718, EC 4.1.3.41). Catalysed by 3-hydroxy-D-aspartate aldolase: AOC03_11535.
D-erythro-3-Hydroxyaspartate => Iminoaspartate. D-erythro-3-Hydroxyaspartate <=> Iminoaspartate + H2O (R13464, EC 4.2.1.184). Catalysed by (3S)-3-hydroxy-D-aspartate dehydratase: AOC03_11540.
Iminoaspartate => L-Aspartate. L-Aspartate + NAD+ <=> Iminoaspartate + NADH + H+ (R07410, EC 1.4.1.29). Catalysed by iminosuccinate reductase: AOC03_11530.
Glycolate <=> Glyoxylate. Glycolate + NAD+ <=> Glyoxylate + NADH + H+ (R00717, EC 1.1.1.29). Catalysed by glycerate dehydrogenase: AOC03_05480.
L-Glutamate => L-Glutamine. ATP + L-Glutamate + Ammonia <=> ADP + Orthophosphate + L-Glutamine (R00253, EC 6.3.1.2). Catalysed by glutamine synthetase: glnA (AOC03_00380).
D-Glycerate => 2-Phospho-D-glycerate. D-Glycerate + ATP <=> 2-Phospho-D-glycerate + ADP (R08572, EC 2.7.1.165). Catalysed by glycerate 2-kinase: AOC03_11360.
Acetate => Acetyl-CoA. ATP + Acetate + CoA <=> AMP + Diphosphate + Acetyl-CoA (R00235, EC 6.2.1.1). Catalysed by acetyl-CoA synthetase: AOC03_07435.

Compounds on the reference map, across all species:
Oxygen; CO2; Ammonia; Pyruvate; Acetyl-CoA; L-Glutamate; 2-Oxoglutarate; Hydrogen peroxide; Acetate; Oxaloacetate; Glycine; Succinate; Glyoxylate; L-Aspartate; Formate; L-Glutamine; L-Serine; Succinyl-CoA; Propanoyl-CoA; Glycerone phosphate; Butanoyl-CoA; (S)-Malate; Citrate; Glycolate; Hydroxypyruvate; 3-Phospho-D-glycerate; Oxalate; D-Glycerate; Glycolaldehyde; Isocitrate; Oxalyl-CoA; Acetoacetyl-CoA; cis-Aconitate; meso-Tartaric acid; 2-Phospho-D-glycerate; (S)-Methylmalonyl-CoA; Formyl-CoA; Crotonoyl-CoA; Pentanoyl-CoA; (R,R)-Tartaric acid; Dihydroxyfumarate; 2-Phosphoglycolate; 4-Hydroxy-2-oxoglutarate; 2-Hydroxy-3-oxopropanoate; D-Ribulose 1,5-bisphosphate; (R)-Methylmalonyl-CoA; Ethylene glycol; Mesaconate; 3-Ethylmalate; 3-Oxalomalate; 3-Propylmalate; Formyl phosphate; 2-Hydroxy-3-oxoadipate; 2-Hydroxy-3-oxosuccinate; trans-2,3-Epoxysuccinate; (R)-3-Hydroxybutanoyl-CoA; L-threo-3-Methylaspartate; L-Malyl-CoA; Iminoaspartate; L-erythro-3-Methylmalyl-CoA; 2-Methylfumaryl-CoA; N-Formylderivatives; (2S)-Ethylmalonyl-CoA; (2S)-Methylsuccinyl-CoA; D-erythro-3-Hydroxyaspartate; (2R)-Ethylmalonyl-CoA; D-Ribulose 1-phosphate

This pathway is Glyoxylate and dicarboxylate metabolism - Psychrobacter urativorans.
KEGG pathway pur00630
Class: Metabolism > Carbohydrate metabolism

Modules complete in this genome:
Glyoxylate cycle (M00012)
Glycine cleavage system (M00621)

Related pathways:
Glycolysis / Gluconeogenesis; Citrate cycle (TCA cycle); Pentose phosphate pathway; Ascorbate and aldarate metabolism; Fatty acid degradation; Purine metabolism; Alanine, aspartate and glutamate metabolism; Glycine, serine and threonine metabolism; Cysteine and methionine metabolism; Pyruvate metabolism; Carbon fixation by Calvin cycle; Vitamin B6 metabolism; Nitrogen metabolism
